Fructose and mannose metabolism - Musa acuminata (dessert banana)
KEGG pathway mus00051
Organism: Musa acuminata (dessert banana) (Eukaryotes > Plants > Monocots > Banana family)
Projected from a reference pathway through KEGG orthologs, so not all of it need apply to this organism.
Class: Metabolism > Carbohydrate metabolism

GDP-Man biosynthesis, Man => GDP-Man (module M01015, complete in this genome):
1) D-Mannose => D-Mannose 6-phosphate. ATP + D-Mannose <=> ADP + D-Mannose 6-phosphate (R01326, EC 2.7.1.1). Catalysed by hexokinase: 103995938, 103979715, 103989133, 103996098, 103988247, 103978458, 103970509, 103974858, 103988590.
2) D-Mannose 6-phosphate <=> D-Mannose 1-phosphate (R01818, EC 5.4.2.8). Catalysed by phosphomannomutase: 103978673, 103998783.
3) D-Mannose 1-phosphate => GDP-mannose. GTP + D-Mannose 1-phosphate <=> Diphosphate + GDP-mannose (R00885, EC 2.7.7.13). Catalysed by mannose-1-phosphate guanylyltransferase: 103975370, 103990176, 103992900, 103994024, 103979844, 103968562, 103974236.

GDP-L-Fuc biosynthesis, GDP-Man => GDP-L-Fuc (module M01016, complete in this genome):
1) GDP-mannose => GDP-4-dehydro-6-deoxy-D-mannose. GDP-mannose <=> GDP-4-dehydro-6-deoxy-D-mannose + H2O (R00888, EC 4.2.1.47). Catalysed by GDPmannose 4,6-dehydratase: 103970338, 103970359, 104000442.
2) GDP-4-dehydro-6-deoxy-D-mannose => GDP-L-fucose. GDP-L-fucose + NADP+ <=> GDP-4-dehydro-6-deoxy-D-mannose + NADPH + H+ (R05692, EC 1.1.1.271). Catalysed by GDP-L-fucose synthase: 103983178, 103990581.

Further reactions:
- D-Fructose 6-phosphate <=> D-Mannose 6-phosphate. D-Mannose 6-phosphate <=> D-Fructose 6-phosphate (R00772, EC 5.3.1.8). Catalysed by mannose-6-phosphate isomerase: 103971338, 103992093.
- D-Fructose => D-Fructose 6-phosphate. ATP + D-Fructose <=> ADP + D-Fructose 6-phosphate (R00760, EC 2.7.1.1, 2.7.1.4). Catalysed by hexokinase: 103995938, 103979715, 103989133, 103996098, 103988247, 103978458, 103970509, 103974858, 103988590; fructokinase: 103970741, 103979168, 103971853, 103988130, 103981792, 103984047, 103971118, 103987645, 103968425, 103972823.
- D-Fructose 6-phosphate => D-Fructose 1,6-bisphosphate. ATP + D-Fructose 6-phosphate <=> ADP + D-Fructose 1,6-bisphosphate (R00756, EC 2.7.1.11). Catalysed by 6-phosphofructokinase 1: 103975363, 103991413, 103980383, 103991594, 103980923, 103998455, 103985498, 103991404, 103987723, 103974158.
- D-Fructose 1,6-bisphosphate => D-Fructose 6-phosphate. D-Fructose 1,6-bisphosphate + H2O <=> D-Fructose 6-phosphate + Orthophosphate (R00762, EC 3.1.3.11). Catalysed by fructose-1,6-bisphosphatase I: 103993558, 103971774, 103983641, 103999644.
- D-Fructose 6-phosphate <=> D-Fructose 1,6-bisphosphate. Diphosphate + D-Fructose 6-phosphate <=> Orthophosphate + D-Fructose 1,6-bisphosphate (R00764, EC 2.7.1.90). Catalysed by diphosphate-dependent phosphofructokinase: 103992387, 103990863, 103995290, 103977933, 103997707, 103977628, 103973001, 103995890.
- D-Fructose 1,6-bisphosphate <=> D-Glyceraldehyde 3-phosphate. D-Fructose 1,6-bisphosphate <=> Glycerone phosphate + D-Glyceraldehyde 3-phosphate (R01068, EC 4.1.2.13). Catalysed by fructose-bisphosphate aldolase, class I: 103993470, 103993581, 103985718, 103977957, 103994827, 103986422, 103988094, 103987382, 103994126, 103974221.
- D-Glyceraldehyde 3-phosphate <=> Glycerone phosphate (R01015, EC 5.3.1.1). Catalysed by triosephosphate isomerase (TIM): 103996843, 103972304, 103986138, 103998826, 103978717.
- beta-D-Fructose 2,6-bisphosphate => D-Fructose 6-phosphate. beta-D-Fructose 2,6-bisphosphate + H2O <=> D-Fructose 6-phosphate + Orthophosphate (R00763, EC 3.1.3.46). Catalysed by 6-phosphofructo-2-kinase / fructose-2,6-biphosphatase 3: 103972346, 103986188.
- D-Fructose 1-phosphate <=> Glycerone phosphate + D-Glyceraldehyde (R02568, EC 4.1.2.13). Catalysed by fructose-bisphosphate aldolase, class I: 103993470, 103993581, 103985718, 103977957, 103994827, 103986422, 103988094, 103987382, 103994126, 103974221.
- beta-D-Fructose 2,6-bisphosphate => beta-D-Fructose 6-phosphate. beta-D-Fructose 2,6-bisphosphate + H2O <=> beta-D-Fructose 6-phosphate + Orthophosphate (R02731, EC 3.1.3.46). Catalysed by 6-phosphofructo-2-kinase / fructose-2,6-biphosphatase 3: 103972346, 103986188.
- 1,4-beta-D-Mannan => D-Mannose. 1,4-beta-D-Mannan + (n-1) H2O <=> n D-Mannose (R01332, EC 3.2.1.78). Catalysed by mannan endo-1,4-beta-mannosidase: 103980891, 104000867, 103989840, 103977970, 103989216, 103997291, 103988374, 103995075, 103977784, 103973825, 103984734, 103989867, 103980210, 103985507, 103992509, 103997469.
- ADP-mannose => D-Mannose 1-phosphate. ADP-mannose + H2O <=> AMP + D-Mannose 1-phosphate (R02677, EC 3.6.1.21). Catalysed by ADP-sugar diphosphatase: 103983251.
- D-Sorbitol <=> D-Fructose. D-Sorbitol + NAD+ <=> D-Fructose + NADH + H+ (R00875, EC 1.1.1.14). Catalysed by L-iditol 2-dehydrogenase: 103983248.
- alpha-D-Glucose <=> D-Fructose (R00878, EC 5.3.1.5). Catalysed by xylose isomerase: 103998240, 103977712.

Modules complete in this genome:
- Ascorbate biosynthesis, plants, fructose-6P => ascorbate (M00114)
- GDP-L-Fuc biosynthesis, GDP-Man => GDP-L-Fuc (M01016)
- GDP-Man biosynthesis, Man => GDP-Man (M01015)
- GDP-Man biosynthesis, Fru-6P => GDP-Man (M01000)
